631.40 (emmamglass/ProbioticsAndWomensHealth): Nitrogen metabolism
Organism: Yersinia intermedia
7 reactions and 15 genes.
The model file names no subsystems; reactions are grouped by the subsystem or pathway that their identifiers have in BiGG, VMH, KEGG or MetaCyc, so a group may be only a fragment of its pathway.
Identifiers like yin:CH53_57 are KEGG genes, often of other species, which seem to stand in for this genome's matching genes.

- Carbamate + ATP <=> ADP + Carbamoylphosphate in the cytosol. ATP:carbamate phosphotransferase (EC 2.7.2.2), encoded by yin:CH53_57 or carc:NY10_818 or yin:CH53_1066 or haxi:HAALTHF_04080n or yin:CH53_1065.
- N2 + 16 H2O + 16 ATP + 8 Reducedferredoxin <=> 16 ADP + 16 Phosphate + 2 NH3 + 6 H+ + 8 Oxidizedferredoxin + H2 in the cytosol. reduced ferredoxin:dinitrogen oxidoreductase (ATP-hydrolysing) (EC 1.18.6.1), encoded by tto:Thethe_01584.
- 6 Reducedferredoxin + 7 H+ + Nitrite <=> 6 Oxidizedferredoxin + 2 H2O + NH3 in the cytosol. Ferredoxin--Nitrite Reductase (EC 1.7.7.1), encoded by lbo:LBWT_24130.
- Hydroxylamine + NADH + 2 H+ => H2O + NAD + NH3 in the cytosol. Hydroxylamine Reductase (Nadh) (EC 1.7.1.10, 1.7.99.1), encoded by yin:CH53_183.
- 2 H2O + NH3 + 6 Cytochrome c3+ <=> 7 H+ + Nitrite + 6 Cytochrome c2+ in the cytosol. ammonia:ferricytochrome-c oxidoreductase (EC 1.7.2.2), encoded by cyo:CD187_22175 or prag:EKN56_20175 or dpg:DESPIGER_1876 or hcl:NCTC13205_01274.
- Nitrite + 3 NADH + 4 H+ => NH4OH + H2O + 3 NAD in the cytosol. ammonium-hydroxide:NADP+ oxidoreductase (EC 1.7.1.4), encoded by yin:CH53_1534 or yin:CH53_1533.
- R-CN + 2 H2O <=> NH3 + Carboxylic acid in the cytosol. Nitrile aminohydrolase (EC 3.5.5.1, 3.5.5.2, 3.5.5.5), encoded by pat:Patl_0189.